Monobactam biosynthesis - Mycolicibacterium boenickei
KEGG pathway mbok00261
Organism: Mycolicibacterium boenickei (Prokaryotes > Bacteria > Actinomycetota > Mycolicibacterium)
Projected from a reference pathway through KEGG orthologs, so not all of it need apply to this organism.
Class: Metabolism > Biosynthesis of other secondary metabolites

[Reactions]
- L-4-Hydroxyphenylglycine + L-Arginine + L-Serine => Nocardicin G. 5 ATP + 3 L-4-Hydroxyphenylglycine + L-Arginine + L-Serine + H2O <=> 5 AMP + 5 Diphosphate + Nocardicin G + L-4-Hydroxyphenylglycyl-L-arginine (R10880). Catalysed by MbtH protein: MBOE_04010, MBOE_34680.
- L-Aspartate => 4-Phospho-L-aspartate. ATP + L-Aspartate <=> ADP + 4-Phospho-L-aspartate (R00480, EC 2.7.2.4). Catalysed by aspartate kinase: ask (MBOE_07430).
- Sulfate => Adenylyl sulfate. ATP + Sulfate <=> Diphosphate + Adenylyl sulfate (R00529, EC 2.7.7.4). Catalysed by bifunctional enzyme CysN/CysC: MBOE_17590, cysNC (MBOE_29830); sulfate adenylyltransferase subunit 2: MBOE_17600, cysD (MBOE_29820).
- Pyruvate + L-Aspartate 4-semialdehyde => (2S,4S)-4-Hydroxy-2,3,4,5-tetrahydrodipicolinate. L-Aspartate 4-semialdehyde + Pyruvate <=> (2S,4S)-4-Hydroxy-2,3,4,5-tetrahydrodipicolinate + H2O (R10147, EC 4.3.3.7). Catalysed by 4-hydroxy-tetrahydrodipicolinate synthase: dapA (MBOE_48910), MBOE_53020, MBOE_55040.
- (2S,4S)-4-Hydroxy-2,3,4,5-tetrahydrodipicolinate => 2,3,4,5-Tetrahydrodipicolinate. 2,3,4,5-Tetrahydrodipicolinate + NAD+ + H2O <=> (2S,4S)-4-Hydroxy-2,3,4,5-tetrahydrodipicolinate + NADH + H+ (R04198, EC 1.17.1.8). Catalysed by 4-hydroxy-tetrahydrodipicolinate reductase: dapB_2 (MBOE_18770), dapB_6 (MBOE_49110).
- (2S,4S)-4-Hydroxy-2,3,4,5-tetrahydrodipicolinate => 2,3,4,5-Tetrahydrodipicolinate. 2,3,4,5-Tetrahydrodipicolinate + NADP+ + H2O <=> (2S,4S)-4-Hydroxy-2,3,4,5-tetrahydrodipicolinate + NADPH + H+ (R04199, EC 1.17.1.8). Catalysed by 4-hydroxy-tetrahydrodipicolinate reductase: dapB_2, dapB_6.

[Other genes on the map]
- asd (MBOE_07420): aspartate-semialdehyde dehydrogenase [K00133; EC 1.2.1.11]
